Glycolysis in Fusarium anthophilum

Class: Carbohydrate degradation. Proteins placed by automatic annotation (unreviewed entries).

Sub-pathway: D-glyceraldehyde 3-phosphate and glycerone phosphate from D-glucose
Step 1 of 4: hexokinase (EC 2.7.1.1). Genes: FANTH_9428 (A0A8H4Z6M2), FANTH_974 (A0A8H5EBW3)
  a D-hexose + ATP = a D-hexose 6-phosphate + ADP + H(+) [RHEA:22740]
  D-fructose + ATP = D-fructose 6-phosphate + ADP + H(+) [RHEA:16125]
Step 2 of 4: glucose-6-phosphate isomerase (EC 5.3.1.9). Genes: pgi (FANTH_10345, A0A8H4Z1W6)
  alpha-D-glucose 6-phosphate = beta-D-fructose 6-phosphate [RHEA:11816]
Step 3 of 4: 6-phosphofructokinase (EC 2.7.1.11). Genes: FANTH_12521 (A0A8H4YSB8)
  beta-D-fructose 6-phosphate + ATP = beta-D-fructose 1,6-bisphosphate + ADP + H(+) [RHEA:16109]
Step 4 of 4: fructose-bisphosphate aldolase (EC 4.1.2.13). Genes: FANTH_10734 (A0A8H4Z157), FANTH_6518 (A0A8H4ZJX6), FANTH_12852 (A0A8H5DR48)
  beta-D-fructose 1,6-bisphosphate = D-glyceraldehyde 3-phosphate + dihydroxyacetone phosphate [RHEA:14729]

Sub-pathway: D-glyceraldehyde 3-phosphate from glycerone phosphate
Step 1 of 1: triose-phosphate isomerase (EC 5.3.1.1). Genes: FANTH_12556 (A0A8H4YSQ5)
  D-glyceraldehyde 3-phosphate = dihydroxyacetone phosphate [RHEA:18585]

Sub-pathway: pyruvate from D-glyceraldehyde 3-phosphate
Step 1 of 5: glyceraldehyde-3-phosphate dehydrogenase (phosphorylating) (EC 1.2.1.12); glyceraldehyde-3-phosphate dehydrogenase (NAD(P)(+)) (phosphorylating) (EC 1.2.1.59). Genes: FANTH_3764 (A0A8H5E8L8)
  D-glyceraldehyde 3-phosphate + phosphate + NAD(+) = (2R)-3-phospho-glyceroyl phosphate + NADH + H(+) [RHEA:10300]
Step 3 of 5: phosphoglycerate mutase (2,3-diphosphoglycerate-dependent) (EC 5.4.2.11); phosphoglycerate mutase (2,3-diphosphoglycerate-independent) (EC 5.4.2.12). Genes: FANTH_9465 (A0A8H4Z6T0), FANTH_6190 (A0A8H5E5E4)
  (2R)-2-phosphoglycerate = (2R)-3-phosphoglycerate [RHEA:15901]
Step 4 of 5: phosphopyruvate hydratase (EC 4.2.1.11). Genes: FANTH_14493 (A0A8H4YI68)
  (2R)-2-phosphoglycerate = phosphoenolpyruvate + H2O [RHEA:10164]
Step 5 of 5: pyruvate kinase (EC 2.7.1.40). Genes: FANTH_10051 (A0A8H4Z3P8)
  pyruvate + ATP = phosphoenolpyruvate + ADP + H(+) [RHEA:18157]

Not placed at a step:
Other members. Genes: FANTH_9892 (A0A8H4Z4P6), FANTH_9345 (A0A8H4Z798), FANTH_5133 (A0A8H4ZPA2), FANTH_10991 (A0A8H5DV75)
